XMP biosynthesis via de novo pathway in Zooshikella ganghwensis

Class: Purine metabolism. Proteins placed by automatic annotation (unreviewed entries).

Sub-pathway: XMP from IMP
Step 1 of 1: IMP dehydrogenase (EC 1.1.1.205). Genes: guaB (B9G39_05810, A0A4P9VSP2)
  IMP + NAD(+) + H2O = XMP + NADH + H(+) [RHEA:11708]
